Tyrosine, Tryptophan, and Phenylalanine Metabolism in Leeuwenhoekiella blandensis MED217
Subsystem of EMBL GEMs Leeuwenhoekiella blandensis MED217, a genome-scale metabolic model of Leeuwenhoekiella blandensis MED217. It holds 19 reactions and 20 genes.
The model file names no subsystems; reactions are grouped by the subsystem or pathway that their identifiers have in BiGG, VMH, KEGG or MetaCyc, so a group may be only a fragment of its pathway.

1. 3-deoxy-D-arabino-heptulosonate 7-phosphate synthetase, EC 2.5.1.54
   D-Erythrose 4-phosphate + H2O + Phosphoenolpyruvate => 2-Dehydro-3-deoxy-D-arabino-heptonate 7-phosphate + Phosphate  (cytosol)
   Genes: MED217_RS15655 [WP_009781524_1]

2. 3-dehydroquinate synthase, EC 4.2.3.4
   2-Dehydro-3-deoxy-D-arabino-heptonate 7-phosphate => 3-Dehydroquinate + Phosphate  (cytosol)
   Genes: MED217_RS04975 [WP_009779387_1] or aroB [WP_009780145_1]

3. 3-dehydroquinate dehydratase, irreversible, EC 4.2.1.10
   3-Dehydroquinate => 3-Dehydroshikimate + H2O  (cytosol)
   Genes: aroQ [WP_009779817_1]

4. Shikimate dehydrogenase, EC 1.1.1.282
   3-Dehydroshikimate + H+ + NADPH <=> NADP+ + Shikimate  (cytosol)
   Genes: MED217_RS10510 [WP_009780498_1]

5. Shikimate kinase, EC 2.7.1.71
   ATP + Shikimate => ADP + H+ + Shikimate 5-phosphate  (cytosol)
   Genes: MED217_RS04975 [WP_009779387_1]

6. 3-phosphoshikimate 1-carboxyvinyltransferase, EC 2.5.1.19
   Phosphoenolpyruvate + Shikimate 5-phosphate <=> 5-O-(1-Carboxyvinyl)-3-phosphoshikimate + Phosphate  (cytosol)
   Genes: MED217_RS15615 [WP_009781516_1]

7. Chorismate synthase, EC 4.2.3.5
   5-O-(1-Carboxyvinyl)-3-phosphoshikimate => Chorismate + Phosphate  (cytosol)
   Genes: aroC [WP_009779611_1]

8. Anthranilate synthase, EC 4.1.3.27
   Chorismate + L-Glutamine => Anthranilate + L-Glutamate + H+ + Pyruvate  (cytosol)
   Genes: MED217_RS13575 [WP_009781111_1] or MED217_RS13580 [WP_009781112_1] or (MED217_RS13575 [WP_009781111_1] and MED217_RS13580 [WP_009781112_1])

9. Anthranilate phosphoribosyltransferase, EC 2.4.2.18
   Anthranilate + 5-Phospho-alpha-D-ribose 1-diphosphate => Diphosphate + N-(5-Phospho-D-ribosyl)anthranilate  (cytosol)
   Genes: MED217_RS13575 [WP_009781111_1] or MED217_RS13580 [WP_009781112_1] or trpD [WP_009781113_1]

10. Phosphoribosylanthranilate isomerase (irreversible), EC 5.3.1.24
   N-(5-Phospho-D-ribosyl)anthranilate => 1-(2-Carboxyphenylamino)-1-deoxy-D-ribulose 5-phosphate  (cytosol)
   Genes: MED217_RS13595 [WP_009781115_1]

11. Indole-3-glycerol-phosphate synthase, EC 4.1.1.48
   1-(2-Carboxyphenylamino)-1-deoxy-D-ribulose 5-phosphate + H+ => C'-(3-Indolyl)-glycerol 3-phosphate + CO2 + H2O  (cytosol)
   Genes: trpC [WP_009781114_1] or MED217_RS13595 [WP_009781115_1]

12. Tryptophan synthase (indoleglycerol phosphate), EC 4.2.1.20
   C'-(3-Indolyl)-glycerol 3-phosphate + L-Serine => Glyceraldehyde 3-phosphate + H2O + L-Tryptophan  (cytosol)
   Genes: trpA [WP_040533635_1] or (trpB [WP_009781116_1] and trpA [WP_040533635_1])

13. Tryptophan synthase (indoleglycerol phosphate), EC 4.2.1.20
   C'-(3-Indolyl)-glycerol 3-phosphate => Glyceraldehyde 3-phosphate + Indole  (cytosol)
   Genes: trpA [WP_040533635_1]

14. Tryptophan synthase (indole), EC 4.2.1.20
   Indole + L-Serine => H2O + L-Tryptophan  (cytosol)
   Genes: trpB [WP_009781116_1]

15. Phenylalanine transaminase, EC 2.6.1.9
   2-Oxoglutarate + L-Phenylalanine <=> L-Glutamate + Phenylpyruvate  (cytosol)
   Genes: MED217_RS04810 [WP_009779357_1] or MED217_RS09350 [WP_009780266_1] or MED217_RS15665 [WP_009781526_1] or MED217_RS16605 [WP_009781717_1]

16. Tyrosine transaminase, EC 2.6.1.1, 2.6.1.5, 2.6.1.57
   2-Oxoglutarate + L-Tyrosine <=> 3-(4-Hydroxyphenyl)pyruvate + L-Glutamate  (cytosol)
   Genes: MED217_RS04810 [WP_009779357_1] or MED217_RS09350 [WP_009780266_1] or MED217_RS15665 [WP_009781526_1] or MED217_RS16605 [WP_009781717_1]

17. Chorismate mutase, EC 5.4.99.5
   Chorismate => Prephenate  (cytosol)
   Genes: MED217_RS15655 [WP_009781524_1] or MED217_RS15670 [WP_009781527_1]

18. Prephenate dehydrogenase, EC 1.3.1.12
   NAD+ + Prephenate => 3-(4-Hydroxyphenyl)pyruvate + CO2 + NADH  (cytosol)
   Genes: MED217_RS15660 [WP_009781525_1]

19. Prephenate dehydratase, EC 4.2.1.91
   H+ + Prephenate => CO2 + H2O + Phenylpyruvate  (cytosol)
   Genes: MED217_RS15670 [WP_009781527_1]